# Companilactobacillus ginsenosidimutans EMML 3141

Carbohydrate-active enzymes of this genome, by CAZy family (locus or protein name [GenBank protein]).
Taxonomy ID: 1007676
Lineage: cellular organisms; Bacteria; Bacillati; Bacillota; Bacilli; Lactobacillales; Lactobacillaceae; Companilactobacillus
Glycoside Hydrolases (GH) in 13 proteins; GlycosylTransferases (GT) in 25 proteins; Carbohydrate Esterases (CE) in 1 proteins; Carbohydrate-Binding Modules (CBM) in 1 proteins

GH1 (1): ABM34_07720 [AKP67432.1]
GH2 (1): ABM34_05925 [AKP67119.1]
GH3 (1): ABM34_00435 [AKP66164.1]
GH13 (1): ABM34_10455 [AKP67909.1]
GH36 (1): ABM34_05950 [AKP67123.1]
GH65 (2): ABM34_03075 [AKP66637.1]; ABM34_00860 [AKP66240.1]
GH73 (4): ABM34_09345 [AKP67709.1]; ABM34_10380 [AKP67895.1]; ABM34_11425 [AKP68083.1]; ABM34_06610 [AKP67241.1]
GH170 (1): ABM34_02640 [AKP66557.1]
GHnc (1): ABM34_01495 [AKP66352.1]
GT2 (11): ABM34_09355 [AKP67711.1]; ABM34_07485 [AKP67395.1]; ABM34_11080 [AKP68021.1]; ABM34_11375 [AKP68075.1]; ABM34_03940 [AKP66800.1]; ABM34_10485 [AKP67914.1]; ABM34_01240 [AKP66308.1]; ABM34_03105 [AKP66643.1]; ABM34_09360 [AKP67712.1]; ABM34_03115 [AKP66645.1]; ABM34_01250 [AKP66310.1]
GT4 (3): ABM34_04245 [AKP66846.1]; ABM34_11350 [AKP68070.1]; ABM34_04250 [AKP66847.1]
GT8 (1): ABM34_06295 [AKP67184.1]
GT26 (1): ABM34_11345 [AKP68069.1]
GT28 (1): ABM34_01835 [AKP66411.1]
GT51 (4): ABM34_02795 [AKP66584.1]; ABM34_08915 [AKP67635.1]; ABM34_04750 [AKP66904.1]; ABM34_03860 [AKP66787.1]
GT111 (1): ABM34_07510 (fragment) [AKP68434.1]
GT119 (2): ABM34_02000 [AKP66442.1]; ABM34_01705 [AKP66387.1]
GT122 (1): ABM34_07495 [AKP67396.1]
CE9 (1): ABM34_11040 [AKP68015.1]
CBM50 (1): ABM34_02460 [AKP66523.1]